Target: Mkrn1
Organism: Mus musculus (translated from human by orthology)
Identifier: E9QAG7

Regulation collected from pathway and interaction resources:
Foxp3 (Forkhead box protein P3) regulates transcription of Mkrn1 [HTRIdb; PMID 20554955]
Binding partners, no direction known: Exosc8 [HPRD, SPIKE; PMID 15231747, 17145710]; Mkrn1 [BioGRID, HINT; PMID 32246348, 31640799]